Pantoea agglomerans MMD61212-C

Carbohydrate-active enzymes of this genome, by CAZy family (locus or protein name [GenBank protein]).
Taxonomy ID: 549
Lineage: cellular organisms; Bacteria; Pseudomonadati; Pseudomonadota; Gammaproteobacteria; Enterobacterales; Erwiniaceae; Pantoea; group; Pantoea agglomerans
Glycoside Hydrolases (GH) in 48 proteins; GlycosylTransferases (GT) in 55 proteins; Carbohydrate Esterases (CE) in 3 proteins; Carbohydrate-Binding Modules (CBM) in 10 proteins

GH1 (5): RM150_11695 [WNK43136.1]; RM150_03775 [WNK45062.1]; RM150_03865 [WNK45080.1]; RM150_19730 (AscB) [WNK46712.1]; RM150_19235 [WNK46624.1]
GH1+GT4 (1): RM150_13600 [WNK43484.1]
GH2 (1): RM150_14445 [WNK43647.1]
GH3 (2): RM150_11395 (NagZ) [WNK43079.1]; RM150_12810 (BglX) [WNK43342.1]
GH8 (1): RM150_18070 [WNK44298.1]
GH13 (3): RM150_10030 (TreY) [WNK42834.1]; RM150_01725 [WNK44680.1]; RM150_07480 (AmyA) [WNK45738.1]
GH15 (1): RM150_12850 [WNK43350.1]
GH20 (2): RM150_12825 [WNK43345.1]; RM150_16365 [WNK43995.1]
GH23 (4): RM150_11010 (EmtA) [WNK43010.1]; RM150_15735 (SltY) [WNK43884.1]; RM150_03545 (MltC) [WNK45019.1]; RM150_04810 (MltF) [WNK45244.1]
GH23+CBM50+CBM50 (1): RM150_14815 (MltD) [WNK43716.1]
GH24 (3): RM150_14580 [WNK43672.1]; RM150_11215 [WNK43045.1]; RM150_19040 [WNK46589.1]
GH28 (1): RM150_16915 [WNK46181.1]
GH31 (1): RM150_03345 [WNK44982.1]
GH32 (1): RM150_22225 [WNK46842.1]
GH33 (1): RM150_15230 [WNK43790.1]
GH37 (2): RM150_10940 (TreA) [WNK42996.1]; RM150_03450 (TreF) [WNK46064.1]
GH42 (1): RM150_20990 [WNK46402.1]
GH43 (1): RM150_15310 [WNK43802.1]
GH73 (1): RM150_11525 (FlgJ) [WNK43103.1]
GH77 (2): RM150_20305 (MalQ) [WNK46272.1]; RM150_01700 (MalQ) [WNK44675.1]
GH102 (1): RM150_03990 (MltA) [WNK45100.1]
GH103 (1): RM150_04265 (MltB) [WNK45154.1]
GH104 (1): RM150_22525 [WNK46940.1]
GH105 (1): RM150_11425 [WNK43084.1]
GH186 (2): RM150_05925 [WNK45446.1]; RM150_11680 [WNK46138.1]
GHnc (1): RM150_11450 (YceG) [WNK43088.1]
GT1 (1): RM150_20510 [WNK46310.1]
GT2 (11): RM150_11675 (MdoH) [WNK43133.1]; RM150_12130 [WNK43211.1]; RM150_11750 [WNK43147.1]; RM150_00620 [WNK44474.1]; RM150_06460 [WNK45547.1]; RM150_18040 (BcsA) [WNK44292.1]; RM150_00600 [WNK44470.1]; RM150_21840 (ArnC) [WNK46929.1]; RM150_06455 [WNK45546.1]; RM150_18090 (BcsA) [WNK44302.1]; RM150_07400 [WNK45723.1]
GT4 (7): RM150_00665 [WNK44482.1]; RM150_06550 [WNK45565.1]; RM150_06465 [WNK45548.1]; RM150_03630 [WNK46065.1]; RM150_00610 [WNK44472.1]; RM150_06480 [WNK45551.1]; RM150_06545 [WNK45564.1]
GT4+GT2+GT4 (1): RM150_06530 [WNK45561.1]
GT5 (1): RM150_01620 (GlgA) [WNK44660.1]
GT8 (2): RM150_00625 [WNK44475.1]; RM150_06765 [WNK45605.1]
GT9 (5): RM150_11080 [WNK43021.1]; RM150_11070 [WNK43019.1]; RM150_00635 (RfaC) [WNK44477.1]; RM150_00640 (RfaF) [WNK44478.1]; RM150_00615 (RfaQ) [WNK44473.1]
GT17 (1): RM150_07425 [WNK45728.1]
GT19 (1): RM150_14945 (LpxB) [WNK43737.1]
GT20 (2): RM150_19375 [WNK46650.1]; RM150_07615 (OtsA) [WNK45764.1]
GT26 (1): RM150_17910 (WecG) [WNK44267.1]
GT28 (1): RM150_15410 (MurG) [WNK43822.1]
GT30 (1): RM150_00605 (WaaA) [WNK44471.1]
GT35 (3): RM150_01625 (GlgP) [WNK44661.1]; RM150_01695 (MalP) [WNK44674.1]; RM150_20300 (MalP) [WNK46271.1]
GT51 (4): RM150_15095 (MrcB) [WNK43765.1]; RM150_04915 (PbpC) [WNK45264.1]; RM150_16720 (MtgA) [WNK44060.1]; RM150_01785 (MrcA) [WNK44692.1]
GT56 (1): RM150_17920 [WNK44269.1]
GT81 (1): RM150_07290 [WNK45702.1]
GT83 (1): RM150_21825 (ArnT) [WNK46926.1]
GT84+GH189+GH94 (1): RM150_02940 [WNK44906.1]
GT101 (1): RM150_09375 [WNK42709.1]
GT119 (2): RM150_15415 (FtsW) [WNK43823.1]; RM150_13465 (MrdB) [WNK46151.1]
GT120 (1): RM150_17915 (WzyE) [WNK44268.1]
GT121 (1): RM150_03635 [WNK45036.1]
GT122 (1): RM150_06450 [WNK45545.1]
GTnc (1): RM150_09165 [WNK42671.1]
CE4 (1): RM150_14770 (PuuE) [WNK43709.1]
CE9 (1): RM150_13320 (NagA) [WNK43438.1]
CE11 (1): RM150_15380 (LpxC) [WNK43816.1]
CBM48+GH13 (4): RM150_10035 (GlgX) [WNK42835.1]; RM150_10025 (TreZ) [WNK42833.1]; RM150_01605 (GlgB) [WNK44657.1]; RM150_01610 (GlgX) [WNK44658.1]
CBM50 (4): RM150_14215 (LysM) [WNK43602.1]; RM150_07825 (MepM) [WNK45804.1]; RM150_07230 [WNK45691.1]; RM150_04220 (NlpD) [WNK45145.1]
CBM50+CBM50 (1): RM150_02520 (AmiB) [WNK44827.1]